Nutrient uptake > phosphorus assimilation > phosphate signalling > regulatory protein (SPX)
Citrus clementina, MapMan bin assignment (PLAZA 5.0)

Identifier: 25.3.1.2
Parent bin: Nutrient uptake > phosphorus assimilation > phosphate signalling

Genes assigned to this bin (5):
- LOC18037818 (SPX domain-containing protein 2)
- LOC18039009 (SPX domain-containing protein 4)
- LOC18047815 (SPX domain-containing protein 3)
- LOC18054517 (SPX domain-containing protein 1)
- LOC18054677 (SPX domain-containing protein 1)
